D-alanine biosynthesis in Stappia sediminis

Class: Amino-acid biosynthesis. Proteins placed by automatic annotation (unreviewed entries).

Sub-pathway: D-alanine from L-alanine
Step 1 of 1: alanine racemase (EC 5.1.1.1). Genes: alr (GR183_05985, A0A7X3LSS7)
  L-alanine = D-alanine [RHEA:20249]
